Organism: Celeribacter halophilus. Proteins placed by automatic annotation (unreviewed entries).

Sub-pathway: 7,8-dihydroneopterin triphosphate from GTP
Step 1 of 1: GTP cyclohydrolase I (EC 3.5.4.16). Genes: folE2 (SAMN04488138_101230, A0A1I3N132)
  GTP + H2O = 7,8-dihydroneopterin 3'-triphosphate + formate + H(+) [RHEA:17473]

Pathway: 7,8-dihydroneopterin triphosphate biosynthesis (cofactor biosynthesis) in Celeribacter halophilus.
